Clusters of the STRING functional association network
Organism: Edwardsiella ictaluri

Mixed, incl. Acid phosphatase activity, and Putative methyltransferase: rrf, btuB, ARD39787.1, ARD39790.1, trmA
Mixed, incl. Cytochrome c-like domain, and Protein of unknown function DUF333: ARD38097.1, ARD40842.1, ARD38495.1, ARD39156.1, ARD39548.1
Mostly uncharacterized, incl. ADP binding, and Glycine transporter: ARD38308.1, ARD38399.1, ARD38443.1, ARD39175.1, ARD39223.1, ARD40908.1, ARD39545.1, ARD39821.1, ARD40197.1, ARD40198.1, ARD40199.1, zapE, ARD40653.1, ARD40654.1
Mixed, incl. FMN-binding split barrel, and 3-5-exodeoxyribonuclease activity: ARD38308.1, ARD39175.1, ARD40908.1, ARD40197.1, ARD40198.1, ARD40199.1
Mixed, incl. ADP binding, and Biosynthesis of unsaturated fatty acids: ARD38399.1, ARD38443.1, ARD39821.1, zapE, ARD40653.1, ARD40654.1
Mixed, incl. Mechanosensitive ion channel activity, and Antiport: nhaB, ARD38263.1, ARD38287.1, ARD38288.1, ARD38289.1, ARD39698.1, ARD39699.1, ARD40320.1, ARD40321.1, ARD40322.1, nhaA, ARD40343.1, ARD40712.1, rdgC, ARD40714.1, sbmC, ARD40716.1
Mixed, incl. ATPase regulator activity, and Regulation of RNA stability: ARD40712.1, rdgC, ARD40714.1, sbmC, ARD40716.1
Mixed, incl. tRNA threonylcarbamoyladenosine modification, and Band 7 domain: ARD38217.1, birA, B6E78_12800, miaA, hfq, hflX, ARD40138.1, ARD40139.1, hflB, tsaD, tadA
Antiport, and LysR, substrate-binding: nhaB, ARD39698.1, ARD39699.1, nhaA, ARD40343.1
Mixed, incl. Band 7 domain, and ATP-dependent peptidase activity: miaA, hfq, hflX, ARD40138.1, ARD40139.1, hflB
Mixed, incl. Anaerobic respiration, and 4Fe-4S binding domain: B6E78_02325, ARD38396.1, ARD38397.1, ARD38749.1, ARD38750.1, ARD38751.1, ARD38752.1, ARD38753.1, ARD38754.1, ARD38817.1, ARD38818.1, B6E78_07460, ARD39238.1, ARD39239.1, nrfA, ARD39641.1, ARD39642.1, glpE, fdhD, ARD39702.1, ARD39703.1, ARD39704.1, ARD39705.1, fdhE, torD, ARD40099.1, ARD40100.1, napF, napD, napA, ARD40749.1, ARD40750.1, napB, ARD40752.1
Anaerobic respiration, and 4Fe-4S ferredoxin-type, iron-sulphur binding domain: ARD38749.1, ARD38750.1, ARD38751.1, ARD38752.1, ARD38753.1, ARD38754.1, ARD38817.1, ARD38818.1, B6E78_07460, ARD39238.1, ARD39239.1, nrfA, ARD39641.1, fdhD, ARD39702.1, ARD39703.1, ARD39704.1, ARD39705.1, fdhE, torD, ARD40099.1, ARD40100.1, napF, napD, napA, ARD40749.1, ARD40750.1, napB, ARD40752.1
Mixed, incl. Multiheme cytochrome superfamily, and Molybdopterin cofactor binding: ARD38750.1, ARD38817.1, ARD38818.1, B6E78_07460, ARD39238.1, ARD39239.1, nrfA, ARD39641.1, fdhD, ARD39702.1, ARD39703.1, ARD39704.1, ARD39705.1, fdhE, torD, ARD40099.1, ARD40100.1, napF, napD, napA, ARD40749.1, ARD40750.1, napB, ARD40752.1
Multiheme cytochrome superfamily, and Molybdopterin cofactor binding: ARD38750.1, ARD38817.1, ARD38818.1, torD, ARD40099.1, ARD40100.1, napF, napD, napA, ARD40749.1, ARD40750.1, napB, ARD40752.1
Mixed, incl. Negative regulation of protein transport, and Molybdenum ion binding: napD, napA, ARD40749.1, ARD40750.1, napB
Molybdopterin oxidoreductase, N-terminal, and Membrane-bound tetrahaem cytochrome TorC/YecK: ARD38817.1, ARD38818.1, torD, ARD40099.1, ARD40100.1
Formate dehydrogenase (NAD+) activity, and 4Fe-4S dicluster domain: ARD39702.1, ARD39703.1, ARD39704.1, ARD39705.1, fdhE
Sulfur metabolism, and Tat proofreading chaperone DmsD-type: ARD38749.1, ARD38751.1, ARD38752.1, ARD38753.1, ARD38754.1
Sulfur metabolism: B6E78_02325, ARD38396.1, ARD38397.1, ARD39642.1, glpE
Mixed, incl. Oxidoreductase activity, acting on hydrogen as donor, and Protein maturation: ARD38882.1, ARD38883.1, ARD38884.1, ARD38885.1, ARD38886.1, ARD38887.1, ARD39319.1, ARD39320.1, hycD, hycE, ARD39323.1, ARD39324.1, ARD39325.1, ARD39326.1, ARD39327.1, ARD39328.1, ARD39329.1, hypA, ARD39331.1, ARD39332.1, ARD39333.1, ARD39334.1, ARD39335.1, ARD39441.1, ARD39442.1, ARD39443.1, ARD39444.1, ARD39445.1, ARD39446.1, ARD39447.1
Mixed, incl. Formate dehydrogenase complex, and ATPase complex: ARD39319.1, ARD39320.1, hycD, hycE, ARD39323.1, ARD39324.1, ARD39325.1, ARD39326.1, ARD39327.1, ARD39328.1, ARD39329.1, hypA, ARD39331.1, ARD39332.1, ARD39333.1, ARD39334.1
Mixed, incl. Formate dehydrogenase complex, and 4Fe-4S dicluster domain: ARD39319.1, ARD39320.1, hycD, hycE, ARD39323.1, ARD39324.1, ARD39325.1, ARD39326.1, ARD39327.1, ARD39328.1
Formate dehydrogenase complex, and NADH dehydrogenase: ARD39320.1, hycD, hycE, ARD39323.1, ARD39324.1
Protein maturation: hypA, ARD39331.1, ARD39332.1, ARD39333.1, ARD39334.1
tRNA threonylcarbamoyladenosine modification, and MafB19-like deaminase: ARD38217.1, birA, B6E78_12800, tsaD, tadA
Mixed, incl. Oxidoreductase activity, acting on hydrogen as donor, and Peptidase A31, hydrogenase expression/formation protein: ARD38882.1, ARD38883.1, ARD38884.1, ARD38885.1, ARD38886.1, ARD38887.1, ARD39441.1, ARD39442.1, ARD39443.1, ARD39444.1, ARD39445.1, ARD39446.1, ARD39447.1
Nitrotoluene degradation, and Nickel-dependent hydrogenase b-type cytochrome subunit: ARD39442.1, ARD39444.1, ARD39445.1, ARD39446.1, ARD39447.1
Oxidoreductase activity, acting on hydrogen as donor, and Peptidase A31, hydrogenase expression/formation protein: ARD38882.1, ARD38883.1, ARD38884.1, ARD38885.1, ARD38886.1, ARD38887.1
Mixed, incl. Molybdopterin cofactor metabolic process, and Molybdate ion transport: ARD38473.1, moaE, moaD, moaC, moaA, modC, modB, ARD39021.1, ARD39023.1, ARD39124.1, ARD39125.1, mobA, ARD39826.1, ARD40063.1, ARD40064.1, ARD40065.1, B6E78_12395, B6E78_12405, B6E78_13140, ARD40193.1, ARD40194.1, ARD40195.1, ARD40337.1, ARD40587.1, ARD40588.1, ARD40589.1, ARD40590.1, ARD40603.1, ARD40604.1, ARD40605.1, ARD40704.1, ARD40784.1, ARD40785.1
Molybdopterin cofactor metabolic process, and Molybdate ion transport: moaE, moaD, moaC, moaA, modC, modB, ARD39021.1, ARD39023.1, ARD39124.1, ARD39125.1, mobA, ARD39826.1, ARD40337.1, ARD40588.1, ARD40589.1, ARD40590.1, ARD40603.1, ARD40604.1, ARD40605.1, ARD40784.1, ARD40785.1
Molybdopterin cofactor metabolic process, and Molybdate ion transport: moaE, moaD, moaC, moaA, modC, modB, ARD39021.1, ARD39023.1, mobA, ARD39826.1, ARD40337.1, ARD40588.1, ARD40589.1, ARD40590.1, ARD40784.1, ARD40785.1
Molybdopterin cofactor metabolic process: moaE, moaD, moaC, moaA, ARD40337.1, ARD40785.1
Molybdate ion transport, and Sulfate transport: modC, modB, ARD39021.1, ARD40588.1, ARD40589.1, ARD40590.1
Mixed, incl. Response to alcohol, and Methyltransferase domain: ARD39124.1, ARD39125.1, ARD40603.1, ARD40604.1, ARD40605.1
Peptidase U32, and Nitrate metabolic process: ARD38473.1, ARD40063.1, ARD40064.1, ARD40065.1, B6E78_12395, B6E78_12405, B6E78_13140, ARD40193.1, ARD40194.1, ARD40195.1, ARD40704.1
Peptidase U32, and SCP2 sterol-binding domain: B6E78_13140, ARD40193.1, ARD40194.1, ARD40195.1, ARD40704.1
Nitrate metabolic process: ARD40063.1, ARD40064.1, ARD40065.1, B6E78_12395, B6E78_12405
Mixed, incl. YhcH/YjgK/YiaL, and Aquaporin-like: ARD38740.1, ARD39482.1, ARD39550.1, ARD40339.1, ARD40419.1, ARD40951.1
Nickel insertion, and Urea metabolic process: ureD, ureG, ureF, ureE, ureB, ureA
Mixed, incl. RidA, conserved site, and Ribbon-helix-helix protein, CopG: ARD39108.1, ARD39109.1, B6E78_07105, ARD39494.1, nikR
